MapMan bin: Solute transport > carrier-mediated transport > MOP superfamily > MATE family > metabolite transporter (DTX)
Species: Erigeron canadensis
Database: MapMan bin assignment (PLAZA 5.0)
Identifier: 24.2.4.1.1
Parent bin: Solute transport > carrier-mediated transport > MOP superfamily > MATE family

Genes assigned to this bin (44):
ECA232G1864, ECA232G2280, ECA232G3078, ECA232G4334, ECA233G0122, ECA233G0221, ECA233G0688, ECA233G2048, ECA233G3605, ECA233G3619, ECA233G4778, ECA234G0411, ECA234G0682, ECA234G1454, ECA234G1549, ECA234G1835, ECA234G2337, ECA234G2486, ECA236G0706, ECA236G1167, ECA236G1253, ECA236G2375, ECA236G3589, ECA236G4686, ECA238G2032,
ECA238G2557, ECA238G4018, ECA240G2634, ECA240G2738, ECA240G2810, ECA246G0288, ECA246G2480, ECA246G4074, ECA246G4392, ECA246G4493, ECA246G4810, ECA247G0619, ECA247G1574, ECA247G2414, ECA247G2848, ECA247G3591, ECA247G3718, ECA248G1457, ECA248G1967
